Organism: Rattus norvegicus (translated from human by orthology)
Evidence: text mining, prediction, high-throughput screens or automatic expansion of pathway diagrams; not curated as such by hand

Text-mined or predicted regulation:
1. Transcription factors without a cited paper, each regulates transcription of [this gene product]: A0A8I5ZMQ8, E2f4, Ets1, Foxp1, Hnf4a, Tfap2c [PAZAR, DoRothEA confidence D]; A0A8I6AE94, A6IQQ6, A6JMJ5, Elk1 [ReMap, DoRothEA confidence D]; A0A8I6ASJ8, A6HTZ6, A6JL60, Egr1 [ENCODE-proximal]

Target: A0A0G2K7Q3
Identifier: A0A0G2K7Q3